Tartrate degradation in Bradyrhizobium retamae

Class: Carbohydrate acid metabolism. Proteins placed by automatic annotation (unreviewed entries).

Sub-pathway: 2-hydroxy-3-oxosuccinate from L-tartrate
Step 1 of 1: D-malate dehydrogenase (decarboxylating) (EC 1.1.1.83); tartrate dehydrogenase (EC 1.1.1.93); tartrate decarboxylase (EC 4.1.1.73). Genes: CQ13_21720 (A0A0R3N7D1)
  (R)-malate + NAD(+) = pyruvate + CO2 + NADH [RHEA:18365]
  (2R,3R)-tartrate + NAD(+) = 2-hydroxy-3-oxosuccinate + NADH + H(+) [RHEA:15209]
  (2R,3R)-tartrate + H(+) = (R)-glycerate + CO2 [RHEA:13317]
  tartrate + NAD(+) = 2-hydroxy-3-oxosuccinate + NADH + H(+) [RHEA:18853]
  (2R,3S)-tartrate + NAD(+) = 2-hydroxy-3-oxosuccinate + NADH + H(+) [RHEA:16457]
Step 1 of 1: tartrate dehydrogenase (EC 1.1.1.93); tartrate decarboxylase (EC 4.1.1.73); D-malate dehydrogenase (decarboxylating) (EC 1.1.1.83). Genes: CQ13_26465 (A0A0R3MW34)
  tartrate + NAD(+) = 2-hydroxy-3-oxosuccinate + NADH + H(+) [RHEA:18853]
  (2R,3R)-tartrate + NAD(+) = 2-hydroxy-3-oxosuccinate + NADH + H(+) [RHEA:15209]
  (2R,3S)-tartrate + NAD(+) = 2-hydroxy-3-oxosuccinate + NADH + H(+) [RHEA:16457]
  (2R,3R)-tartrate + H(+) = (R)-glycerate + CO2 [RHEA:13317]
  (R)-malate + NAD(+) = pyruvate + CO2 + NADH [RHEA:18365]
